# Lysine biosynthesis - Bipolaris sorokiniana
KEGG pathway bsc00300
Organism: Bipolaris sorokiniana (Eukaryotes > Fungi > Ascomycetes > Dothideomycetes)
The steps and any description are KEGG's general ones. This genome's genes are matched to them by orthology.
Class: Metabolism > Amino acid metabolism

Lysine biosynthesis, AAA pathway, 2-oxoglutarate => 2-aminoadipate => lysine (module M00030, complete in this genome):
1. 2-Oxoglutarate + Acetyl-CoA => (R)-2-Hydroxybutane-1,2,4-tricarboxylate. Acetyl-CoA + H2O + 2-Oxoglutarate <=> (R)-2-Hydroxybutane-1,2,4-tricarboxylate + CoA (R00271, EC 2.3.3.14). Catalysed by homocitrate synthase: COCSADRAFT_32571.
2. (R)-2-Hydroxybutane-1,2,4-tricarboxylate <=> (Z)-But-1-ene-1,2,4-tricarboxylate. (R)-2-Hydroxybutane-1,2,4-tricarboxylate <=> (Z)-But-1-ene-1,2,4-tricarboxylate + H2O (R03444, EC 4.2.1.-). Catalysed by homoaconitase: COCSADRAFT_126333.
3. (Z)-But-1-ene-1,2,4-tricarboxylate <=> Homoisocitrate. Homoisocitrate <=> (Z)-But-1-ene-1,2,4-tricarboxylate + H2O (R04371, EC 4.2.1.36). Catalysed by homoaconitate hydratase: COCSADRAFT_152920.
4. Homoisocitrate <=> 2-Oxoadipate. Homoisocitrate + NAD+ <=> 2-Oxoadipate + CO2 + NADH + H+ (R01934, EC 1.1.1.87). Catalysed by homoisocitrate dehydrogenase: COCSADRAFT_35926.
5. 2-Oxoadipate <=> L-2-Aminoadipate. L-2-Aminoadipate + 2-Oxoglutarate <=> 2-Oxoadipate + L-Glutamate (R01939, EC 2.6.1.39). Catalysed by aromatic amino acid aminotransferase I / 2-aminoadipate transaminase: COCSADRAFT_92370.
6. L-2-Aminoadipate => L-2-Aminoadipate adenylate. L-2-Aminoadipate + ATP <=> L-2-Aminoadipate adenylate + Diphosphate (R03098, EC 1.2.1.95). Catalysed by L-2-aminoadipate reductase: AAR (COCSADRAFT_105593).
7. L-2-Aminoadipate adenylate => alpha-Aminoadipoyl-S-acyl enzyme. L-2-Aminoadipate adenylate + Holo-Lys2 <=> alpha-Aminoadipoyl-S-acyl enzyme + AMP (R04863, EC 1.2.1.95). Catalysed by L-2-aminoadipate reductase: AAR.
8. alpha-Aminoadipoyl-S-acyl enzyme => L-2-Aminoadipate 6-semialdehyde. alpha-Aminoadipoyl-S-acyl enzyme + NADPH + H+ <=> L-2-Aminoadipate 6-semialdehyde + Holo-Lys2 + NADP+ (R04390, EC 1.2.1.95). Catalysed by L-2-aminoadipate reductase: AAR.
9. L-2-Aminoadipate 6-semialdehyde <=> N6-(L-1,3-Dicarboxypropyl)-L-lysine. N6-(L-1,3-Dicarboxypropyl)-L-lysine + NADP+ + H2O <=> L-Glutamate + L-2-Aminoadipate 6-semialdehyde + NADPH + H+ (R02315, EC 1.5.1.10). Catalysed by saccharopine dehydrogenase (NADP+, L-glutamate forming): COCSADRAFT_188437.
10. N6-(L-1,3-Dicarboxypropyl)-L-lysine <=> L-Lysine. N6-(L-1,3-Dicarboxypropyl)-L-lysine + NAD+ + H2O <=> L-Lysine + 2-Oxoglutarate + NADH + H+ (R00715, EC 1.5.1.7). Catalysed by saccharopine dehydrogenase (NAD+, L-lysine forming): COCSADRAFT_38405.

Further reactions:
- L-Aspartate => 4-Phospho-L-aspartate. ATP + L-Aspartate <=> ADP + 4-Phospho-L-aspartate (R00480, EC 2.7.2.4). Catalysed by aspartate kinase: COCSADRAFT_34622.
- 4-Phospho-L-aspartate => L-Aspartate 4-semialdehyde. L-Aspartate 4-semialdehyde + Orthophosphate + NADP+ <=> 4-Phospho-L-aspartate + NADPH + H+ (R02291, EC 1.2.1.11). Catalysed by aspartate-semialdehyde dehydrogenase: COCSADRAFT_114419.
- L-Aspartate 4-semialdehyde => (2S,4S)-4-Hydroxy-2,3,4,5-tetrahydrodipicolinate. L-Aspartate 4-semialdehyde + Pyruvate <=> (2S,4S)-4-Hydroxy-2,3,4,5-tetrahydrodipicolinate + H2O (R10147, EC 4.3.3.7). Catalysed by 4-hydroxy-tetrahydrodipicolinate synthase: COCSADRAFT_36266.
- L-Homoserine <=> L-Aspartate 4-semialdehyde. L-Homoserine + NAD+ <=> L-Aspartate 4-semialdehyde + NADH + H+ (R01773, EC 1.1.1.3). Catalysed by homoserine dehydrogenase: COCSADRAFT_163369.
- L-Homoserine <=> L-Aspartate 4-semialdehyde. L-Homoserine + NADP+ <=> L-Aspartate 4-semialdehyde + NADPH + H+ (R01775, EC 1.1.1.3). Catalysed by homoserine dehydrogenase: COCSADRAFT_163369.

Modules complete in this genome:
- Lysine biosynthesis, AAA pathway, 2-oxoglutarate => 2-aminoadipate => lysine (M00030)
- Lysine biosynthesis, 2-oxoglutarate => 2-oxoadipate (M00433)
